L-homocysteine biosynthesis in Paracoccus limosus

Class: Amino-acid biosynthesis. Proteins placed by automatic annotation (unreviewed entries).

Sub-pathway: L-homocysteine from S-adenosyl-L-homocysteine
Step 1 of 1: adenosylhomocysteinase (EC 3.13.2.1). Genes: ahcY (GL279_14045, A0A844H7M3)
  S-adenosyl-L-homocysteine + H2O = L-homocysteine + adenosine [RHEA:21708]
